Organism: Zea mays
Source: MapMan bin assignment (MapMan store resource 537)

Genes assigned to this bin (2):
- LOC100191900 (glyceraldehyde-3-phosphate dehydrogenase, cytosolic)
- LOC100282981 (Glyceraldehyde-3-phosphate dehydrogenase, cytosolic)

MapMan bin: Carbohydrate metabolism > plastidial glycolysis > glyceraldehyde 3-phosphate dehydrogenase
Identifier: 3.12.4
Parent bin: Carbohydrate metabolism > plastidial glycolysis
